Organism: Plasmodium yoelii yoelii. Proteins placed by automatic annotation (unreviewed entries).

Other members. Genes: PY03479 (Q7RIY7)

Pathway: GMP biosynthesis (purine metabolism) in Plasmodium yoelii yoelii.
